Organism: Pseudomonas fluorescens SBW25
Source: PFLU216595Cyc 22.5 (computationally predicted pathway/genome database)

Reactions in order:
1. (6R)-4a-hydroxy-tetrahydrobiopterin => L-erythro-7,8-dihydrobiopterin + H2O (EC 4.2.1.96)
   enzyme: 4a-hydroxytetrahydrobiopterin dehydratase, encoded by PFLU_RS21875
   follows step 3
2. L-erythro-7,8-dihydrobiopterin + H+ + NADH => (6R)-L-erythro-5,6,7,8-tetrahydrobiopterin + NAD+ (EC 1.5.1)
   no enzyme is linked to this step in the database
3. (6R)-L-erythro-5,6,7,8-tetrahydrobiopterin + oxygen + L-phenylalanine => L-tyrosine + (6R)-4a-hydroxy-tetrahydrobiopterin (EC 1.14.16.1)
   enzyme: phenylalanine 4-monooxygenase, encoded by PFLU_RS21870

Genes (2): PFLU_RS21875, PFLU_RS21870

This is the pathway L-phenylalanine degradation I (aerobic)

Identifier: PHENYLALANINE-DEG1-PWY
Pathway class: L-phenylalanine Degradation
Evidence: computational
